EMBL GEMs Deinococcus radiodurans R1, a genome-scale metabolic model of Deinococcus radiodurans R1: subsystems with one or two reactions
The model file names no subsystems; reactions are grouped by the subsystem or pathway that their identifiers have in BiGG, VMH, KEGG or MetaCyc, so a group may be only a fragment of its pathway.

Benzoate degradation
- CoA + 3-Oxoadipyl-CoA -> Acetyl-CoA + Succinyl-CoA in the cytosol. 3-oxoadipyl-CoA thiolase (EC 2.3.1.174), encoded by NP_285376.1 or NP_294796.1.

Urea cycle and metabolism of amino groups
- 4-Aminobutanal + H2O + NADP+ -> 4-Aminobutanoate + 2 H+ + NADPH in the cytosol. 4-Aminobutyraldehyde:NAD+ oxidoreductase (EC 1.2.1.3), encoded by NP_285671.1.

Aminosugars metabolism
- N-Acetyl-D-glucosamine 6-phosphate <-> N-Acetyl-D-glucosamine 1-phosphate in the cytosol. Phosphoacetylglucosamine mutase (EC 5.4.2.3), encoded by NP_295794.1.

Propanoate metabolism
- ATP + CoA + Propionate (n-C3:0) -> AMP + Propanoyl-CoA + Diphosphate in the cytosol. Acetyl-CoA synthase (propionate) (EC 6.2.1.17), encoded by NP_294183.1.
- ATP + Bicarbonate + Propanoyl-CoA -> ADP + H+ + (S)-Methylmalonyl-CoA + Phosphate in the cytosol. Propionyl-CoA carboxylase (EC 6.4.1.3), encoded by NP_295040.1.

Pyruvate Met
- Acetyl phosphate + H2O -> Acetate + H+ + Phosphate in the cytosol. Acylphosphatase (2) (EC 3.6.1.7), encoded by NP_294653.1.

Nucleotides
- DAMP + DATP <-> 2 DADP in the cytosol. Adenylate kinase (d form), encoded by NP_295840.1.
- ATP + H+ + Sulfate -> Adenosine 5'-phosphosulfate + Diphosphate in the cytosol. Sulfate adenylyltransferase (EC 2.7.7.4), encoded by NP_285340.1.

Transport of unknown mechanism
- Acetamide [extracellular space] <-> Acetamide [cytosol]. Acetamide transport, extracellular, no gene assigned.

Coenzymes and prosthetic groups
- 5-amino-1-(5-phospho-D-ribosyl)imidazole + H2O -> 4-Amino-5-hydroxymethyl-2-methylpyrimidine + Glycolaldehyde + 0.5 O2 + Phosphate in the cytosol. 4 amino 5 hydroxymethyl 2 methylpyrimidine synthetase, encoded by NP_285499.1.

IMP Biosynthesis
- 5-amino-1-(5-phospho-D-ribosyl)imidazole + CO2 <-> 5-amino-1-(5-phospho-D-ribosyl)imidazole-4-carboxylate + H+ in the cytosol. Phosphoribosylaminoimidazole carboxylase (EC 4.1.1.21), encoded by NP_293749.1 and NP_293750.1.

Stickland Reaction
- 2-Oxoglutarate + D-Alanine <-> D-Glutamate + Pyruvate in the cytosol. D-alanine transaminase (EC 2.6.1.21), no gene assigned.

Redox Metabolism
- Formaldehyde + H2O + NAD+ -> Formate + 2 H+ + NADH in the cytosol. Aldehyde dehydrogenase  formaldehyde  NAD (EC 1.2.1.46), no gene assigned.
- Formyl-CoA + H2O -> CoA + Formate + H+ in the cytosol. Formyl coa hydrolase (EC 3.1.2.10), no gene assigned.

Other Amino Acid Metabolism
- H2O + Acetamide -> Acetate + Ammonium in the cytosol. Amidase (EC 3.5.1.4), encoded by NP_293959.1.
- Choline + NAD+ -> Betaine aldehyde + H+ + NADH in the cytosol. Choline dehydrogenase (EC 1.1.1.1), encoded by NP_294689.1.

beta-Alanine metabolism
- Beta-Alanine + Pyruvate <-> L-Alanine + Malonate semialdehyde in the cytosol. B alanine pyruvate aminotransferase (EC 2.6.1.18), no gene assigned.

ATP-driven transport
- ATP [cytosol] + H2O [cytosol] + L-Arginine [extracellular space] -> ADP [cytosol] + L-Arginine [cytosol] + H+ [cytosol] + Phosphate [cytosol]. L-arginine transport via ABC system (EC 3.6.3.21), encoded by NP_294751.1 and NP_294752.1 and NP_295371.1.
- ATP [cytosol] + H2O [cytosol] + Raffinose [extracellular space] -> ADP [cytosol] + H+ [cytosol] + Phosphate [cytosol] + Raffinose [cytosol]. Raffinose transport via ABC system (import), encoded by NP_294284.1 and NP_294285.1 and NP_294286.1.

Respiratory chain
- 2 H+ [cytosol] + 2 Ferricytochrome c-553 [cytosol] + Menaquinol 6 [cytosol] -> 4 H+ [extracellular space] + Menaquinone 6 [cytosol] + 2 Ferrocytochrome c-553 [cytosol]. BC10 new, no gene assigned.

Alternate Carbon and Nitrogen source, Amines and Polyamines Metabolism
- Betaine aldehyde + H2O + NADP+ -> Glycine betaine + 2 H+ + NADPH in the cytosol. Betaine-aldehyde dehydrogenase (EC 1.2.1.8), no gene assigned.

Aromatic Compounds Degradation, Toluene Pathway
- O2 + Catechol -> 2-Hydroxymuconate semialdehyde in the cytosol. Catechol 2 3 dioxygenase (EC 1.13.11.2), no gene assigned.
- H2O + 2-Hydroxymuconate semialdehyde -> Formate + 2 H+ + 2-Oxopent-4-enoate in the cytosol. 2 hydroxymuconic semi aldehyde (EC 3.7.1.9), encoded by NP_295126.1.

ROS Detoxification
- 2 H+ + Hydrogen peroxide + 2 Ferrocytochrome c-553 -> 2 H2O + 2 Ferricytochrome c-553 in the cytosol. CCP (EC 1.11.1.5), no gene assigned.

UTP/CTP de novo Synthesis
- (S)-Dihydroorotate + Menaquinone 6 <-> Orotate + Menaquinol 6 in the cytosol. DHORD3 (EC 1.3.3.1), encoded by NP_294224.1.

Riboflavin metabolism
- GTP + 3 H2O -> Formate + 2 H+ + Diphosphate + 2 5 Diamino 6 hydroxy 4 5 phosphoribosylamino pyrimidine in the cytosol. GTP cyclohydrolase II, encoded by NP_293879.1.
- H+ + H2O + 2 5 Diamino 6 hydroxy 4 5 phosphoribosylamino pyrimidine -> 5-Amino-6-(5'-phosphoribosylamino)uracil + Ammonium in the cytosol. Diaminohydroxyphosphoribosylaminopyrimidine deaminase, encoded by NP_293877.1.

Fructose and mannose metabolism
- D-Fructose 1-phosphate <-> Dihydroxyacetone phosphate + D-Glyceraldehyde in the cytosol. D Fructose 1 phosphate D glyceraldehyde 3 phosphate lyase (EC 4.1.2.13), encoded by NP_295312.1.
- GTP + H+ + D-Mannose 1-phosphate -> GDP-D-mannose + Diphosphate in the cytosol. Mannose 1 phosphate guanylyltransferase (EC 2.7.7.13), encoded by NP_294433.1.

Phosphate and sulfur
- Methanesulfonate + O2 + Flavin mononucleotide reduced -> Formaldehyde + FMN + H+ + H2O + Sulfite in the cytosol. FmnRD dependent monooxygenase  methanesulfonate, no gene assigned.

Iron uptake and metabolism
- 2 Flavodoxin semi oxidized + NADPH -> 2 Flavodoxin reduced + H+ + NADP+ in the cytosol. Flavodoxin reductase (NADPH), no gene assigned.

Galactose metabolism
- Alpha-D-Galactose 1-phosphate + H+ + UTP <-> Diphosphate + UDPgalactose in the cytosol. Galactose 1 phosphate uridylyltransferase (EC 2.7.7.64), no gene assigned.

Glycine, serine and threonine metabolism
- Glycine + H+ + Lipoylprotein -> CO2 + S Aminomethyldihydrolipoylprotein in the cytosol. Glycine-cleavage complex (EC 1.4.4.2), no gene assigned.
- L-Serine -> H+ + Pyruvate + Ammonia in the cytosol. SER AL (EC 4.3.1.19), encoded by NP_294290.2.

One carbon pool by folate
- 5,6,7,8-Tetrahydrofolate + S Aminomethyldihydrolipoylprotein -> 5,10-Methylenetetrahydrofolate + Ammonium + Dihydrolipolprotein in the cytosol. Glycine cleavage complex (EC 2.1.2.10), encoded by NP_295535.1.

Calvin cycle/Pentose phosphate pathway
- (R)-S-Lactoylglutathione <-> Reduced glutathione + Methylglyoxal in the cytosol. Glyoxalase I; Ni-dependent (EC 4.4.1.5), encoded by NP_295418.1.

Butanoate metabolism
- CO2 + H2O <-> H+ + Bicarbonate in the cytosol. HCO3 equilibration reaction (EC 4.2.1.1), encoded by NP_295960.1 (can also be spontaneous).

Tyrosine metabolism
- 2-Hydroxyhepta-2-4-dienedioate <-> 2-Oxohept-3-ene-1,7-dioate in the cytosol. 2-hydroxyhepta-2,4-diene-1,7-dioate isomerase, encoded by NP_285549.1.
- H2O + 2-Oxohept-3-ene-1,7-dioate -> 2,4-Dihydroxyhept-2-enedioate in the cytosol. 2-oxo-hept-3-ene-1,7-dioate hydratase (EC 4.2.1.-), encoded by NP_285446.1.

Citrate cycle (TCA cycle)
- Isocitrate + NAD+ <-> 2-Oxoglutarate + CO2 + NADH in the cytosol. Isocitrate dehydrogenase (NAD) (EC 1.1.1.41), encoded by NP_295397.1.

Channel-type facilitator
- Potassium [cytosol] + H+ [extracellular space] -> H+ [cytosol] + Potassium [extracellular space]. Potassium transport out via proton antiport, encoded by NP_294604.1 or NP_294605.1 or NP_294606.1 or NP_294607.1 or NP_294609.1 or NP_294610.1 or NP_294873.1.

Starch and sucrose metabolism
- H2O + Maltose -> 2 D-Glucose in the cytosol. Alpha glucosidase (EC 3.2.1.20), encoded by NP_295098.1 or NP_295195.1 or NP_295360.1.

Polyprenyl Metabolism
- 2-C-methyl-D-erythritol 2,4-cyclodiphosphate + H+ -> 1-hydroxy-2-methyl-2-(E)-butenyl 4-diphosphate + H2O in the cytosol. 2C-methyl-D-erythritol 2,4 cyclodiphosphate dehydratase, encoded by NP_294109.1.

Terpenoid backbone biosynthesis
- 2-C-methyl-D-erythritol 2,4-cyclodiphosphate + NADPH -> 1-hydroxy-2-methyl-2-(E)-butenyl 4-diphosphate + H2O + NADP+ in the cytosol. 2C-methyl-D-erythritol 2,4 cyclodiphosphate dehydratase, encoded by NP_294109.1.

1 2 Propanediol Catabolism
- CoA + NAD+ + Propanal <-> H+ + NADH + Propanoyl-CoA in the cytosol. Methylmalonate-semialdehyde dehydrogenase (propanol) (EC 1.2.1.87), no gene assigned.

Sugar Metabolism
- Maltoheptaose -> Maltooligosyltrehalose in the cytosol. MOTS, no gene assigned.
- H2O + Maltooligosyltrehalose -> Maltopentaose + Trehalose in the cytosol. MOTH, encoded by NP_294187.1.

Other
- H+ + Ammonia <-> Ammonium in the cytosol. Ammomnium proton dissociation, spontaneous (no gene).

NAD Metabolism
- Phosphate + N Ribosylnicotinamide C11H15N2O5 <-> H+ + Nicotinamide + Alpha-D-Ribose 1-phosphate in the cytosol. Purine nucleoside phosphorylase (EC 2.4.2.1), encoded by NP_295889.1.
- H+ + Nicotinamide + 5-Phospho-alpha-D-ribose 1-diphosphate -> NMN + Diphosphate in the cytosol. NMN synthetase (EC 2.4.2.12), encoded by NP_294017.1.

Biomass and maintenance functions
- ATP + H2O -> ADP + H+ + Phosphate in the cytosol. Nucleoside-triphosphatase (ATP) (EC 3.6.4.9), encoded by NP_285613.1 or NP_293855.1.
- ATP + H2O -> ADP + H+ + Phosphate in the cytosol. ATP maintenance requirement (EC 3.6.1.15, 3.6.1.3, 3.6.1.5), spontaneous (no gene).

Photorespiration/Glyoxylate Degredation
- H+ + Oxalate -> CO2 + Formate in the cytosol. Oxalate decarboxylase (EC 4.1.1.2), no gene assigned.

Gluconeogenesis
- H+ + Pyruvate + Lipoamide -> CO2 + S-Acetyldihydrolipoamide in the cytosol. Pyruvate dehydrogenase (lipoamide) (EC 1.2.4.1), encoded by NP_293980.1.
- CoA + S-Acetyldihydrolipoamide <-> Acetyl-CoA + Dihydrolipoamide in the cytosol. Pyruvate dehydrogenase (dihydrolipoamide) reversible (EC 2.3.1.12), encoded by NP_293979.1.

Respiration
- ATP + Diphosphate -> ADP + Inorganic triphosphate in the cytosol. Polyphosphate kinase, encoded by NP_293858.1 or NP_295662.1.
- ATP + Phosphate -> ADP + Diphosphate in the cytosol. Polyphosphate kinase, encoded by NP_293858.1.

CoA Biosynthesis
- D-4'-Phosphopantothenate + ATP + L-Cysteine -> N-((R)-4-Phosphopantothenoyl)-L-cysteine + AMP + H+ + Diphosphate in the cytosol. 4'-Phosphopantothenate:L-cysteine ligase (EC 6.3.2.5), encoded by NP_294302.1.

Vitamin B6 metabolism
- O2 + Pyridoxine -> Hydrogen peroxide + Pyridoxal in the cytosol. Pyridoxine oxidase (EC 1.4.3.5), encoded by NP_294218.1.

Raffinose Metabolism
- H2O + Raffinose -> D-Fructose + Melibiose in the cytosol. Raffinose hydrolyzing enzyme (EC 3.2.1.26), encoded by NP_285344.1.

Pentose and glucuronate interconversions
- H+ [extracellular space] + Ribitol [extracellular space] -> H+ [cytosol] + Ribitol [cytosol]. Ribitol transport in via proton symporter, no gene assigned.
- NAD+ + Ribitol <-> H+ + NADH + D-Ribulose in the cytosol. Ribitol dehydrogenase (EC 1.1.1.56), encoded by NP_294134.1.

Cofactor Metabolism
- Isochorismate + Succinic semialdehyde -> 2-Succinyl-6-hydroxy-2,4-cyclohexadiene-1-carboxylate + Pyruvate in the cytosol. SHCHCS, no gene assigned.

Glycogen and sucrose metabolism
- D-Fructose 6-phosphate + UDPglucose -> H+ + Sucrose 6-phosphate + UDP in the cytosol. Sucrose phosphate synthase (EC 2.4.1.14), no gene assigned.

Alanine, aspartate and glutamate metabolism
- Pyruvate + L-Serine <-> L-Alanine + Hydroxypyruvate in the cytosol. Serine-pyruvate aminotransferase (EC 2.6.1.51), encoded by NP_294715.1.

Oxidoreduction of electron transfer metabolites
- H+ + NADPH + Succinyl-CoA <-> CoA + NADP+ + Succinic semialdehyde in the cytosol. Succinyl-coA reductase (NADPH) (EC 1.2.1.76), encoded by NP_285327.1.

Photosynthesis
- Succinate [cytosol] + Plastoquinone [periplasm] -> Fumarate [cytosol] + Plastoquinol [periplasm]. Succinate dehydrogenase (periplasm), no gene assigned.

SUC transport
- ATP [cytosol] + H2O [cytosol] + Sucrose [extracellular space] -> ADP [cytosol] + H+ [cytosol] + Phosphate [cytosol] + Sucrose [cytosol]. Sucrose transport in via ABC transport, no gene assigned.

Lipopolysaccharide biosynthesis
- DTDP-L-rhamnose + NADP+ <-> DTDP-4-dehydro-6-deoxy-L-mannose + H+ + NADPH in the cytosol. DTDP-4-dehydrorhamnose reductase (EC 1.1.1.133), encoded by NP_285368.1.

Cofactor and Prosthetic Group Metabolism
- Hydrogen peroxide + Reduced thioredoxin -> 2 H2O + Oxidized thioredoxin in the cytosol. Hydrogen peroxide reductase (thioredoxin) (EC 1.11.1.16), encoded by (NP_285488.1 and NP_294570.1) or (NP_294068.1 and NP_294570.1) or (NP_294570.1 and NP_294668.1).

Tryptophan metabolism
- 2-Oxoglutarate + L-Tryptophan <-> L-Glutamate + Indolepyruvate in the cytosol. Tryptophan transaminase (EC 2.6.1.27), encoded by NP_294346.1 or NP_294754.1.

Aminosugar metabolism
- H2O + UDP-N-acetyl-D-glucosamine -> N-Acetyl-D-mannosamine + H+ + UDP in the cytosol. UDP-N-acetyl-D-glucosamine 2-epimerase (Hydrolysis) (EC 5.1.3.7), encoded by NP_295284.1.